L-cysteine biosynthesis in Tetradesmus obliquus

Class: Amino-acid biosynthesis. Proteins placed by automatic annotation (unreviewed entries).

Other members. Genes: BQ4739_LOCUS404 (A0A383V634), BQ4739_LOCUS8151 (A0A383VTT5), BQ4739_LOCUS16402 (A0A383WEK7)
